Acylglycerides metabolism in Danio rerio
Subsystem of Zebrafish-GEM, a genome-scale metabolic model of Danio rerio, version 2.1.0. It holds 20 reactions and 28 genes.

- chylomicron => chylomicron remnant + 77243 TAG-chylomicron pool in the extracellular. lipoprotein lipase (chylomicron) (EC 3.1.1.34, 3.1.1.23), encoded by mgll or abhd12 or abhd6a or lpla. PMID 3942763, 1279089, 5057882, 8728311, 16200213.
- H2O + TAG-chylomicron pool => 1,2-diacylglycerol-chylomicron pool + fatty acid-chylomicron pool in the extracellular. triacylglycerol acylhydrolase (EC 3.1.1.34), encoded by lpla.
- 1,2-diacylglycerol-chylomicron pool + H2O => 1-acylglycerol-chylomicron pool + fatty acid-chylomicron pool in the extracellular. 1,2-diacyl-sn-glycerol acylhydrolase (EC 3.1.1.3), encoded by pnpla4 or lipeb or pnpla3 or lipg or aadac or dagla or daglb or lipca or cel.1 or cel.2 or pnpla2 or lipf. PMID 11040182, 1379598, 11812220, 15224187.
- 1-acylglycerol-chylomicron pool + H2O => fatty acid-chylomicron pool + glycerol in the cytosol. 1-acylglycerol acylhydrolase (EC 3.1.1.23), encoded by mgll or abhd12 or abhd6a. PMID 2318975, 15272052, 8526865, 889853, 9341166.
- 1,2-diacylglycerol-LD-PI pool + H2O => 1-acylglycerol-LD-PI pool + H+ + fatty acid pool in the cytosol. 1,2-diacyl-sn-glycerol acylhydrolase (EC 3.1.1.3), encoded by pnpla4 or lipeb or pnpla3 or lipg or aadac or dagla or daglb or lipca or cel.1 or cel.2 or pnpla2 or lipf. PMID 11812220, 15224187.
- 1-acylglycerol-LD-PI pool + H2O => glycerol + H+ + fatty acid pool in the cytosol. 1-acylglycerol acylhydrolase (EC 3.1.1.23), encoded by mgll or abhd12 or abhd6a. PMID 15272052, 8526865, 889853, 9341166.
- 1,2-diacylglycerol-LD-PC pool + H2O => 1-acylglycerol-LD-PC pool + H+ + fatty acid pool in the cytosol. 1,2-diacyl-sn-glycerol acylhydrolase (EC 3.1.1.3), encoded by pnpla4 or lipeb or pnpla3 or lipg or aadac or dagla or daglb or lipca or cel.1 or cel.2 or pnpla2 or lipf. PMID 11812220, 15224187.
- 1-acylglycerol-LD-PC pool + H2O => glycerol + H+ + fatty acid pool in the cytosol. 1-acylglycerol acylhydrolase (EC 3.1.1.23), encoded by mgll or abhd12 or abhd6a. PMID 15272052, 8526865, 889853, 9341166.
- 1,2-diacylglycerol-LD-PE pool + H2O => 1-acylglycerol-LD-PE pool + H+ + fatty acid pool in the cytosol. 1,2-diacyl-sn-glycerol acylhydrolase (EC 3.1.1.3), encoded by pnpla4 or lipeb or pnpla3 or lipg or aadac or dagla or daglb or lipca or cel.1 or cel.2 or pnpla2 or lipf. PMID 11812220, 15224187.
- 1-acylglycerol-LD-PE pool + H2O => glycerol + H+ + fatty acid pool in the cytosol. 1-acylglycerol acylhydrolase (EC 3.1.1.23), encoded by mgll or abhd12 or abhd6a. PMID 15272052, 8526865, 889853, 9341166.
- 1,2-diacylglycerol-LD-PS pool + H2O => 1-acylglycerol-LD-PS pool + H+ + fatty acid pool in the cytosol. 1,2-diacyl-sn-glycerol acylhydrolase (EC 3.1.1.3), encoded by pnpla4 or lipeb or pnpla3 or lipg or aadac or dagla or daglb or lipca or cel.1 or cel.2 or pnpla2 or lipf. PMID 11812220, 15224187.
- 1-acylglycerol-LD-PS pool + H2O => glycerol + H+ + fatty acid pool in the cytosol. 1-acylglycerol acylhydrolase (EC 3.1.1.23), encoded by mgll or abhd12 or abhd6a. PMID 15272052, 8526865, 889853, 9341166.
- 1,2-diacylglycerol-LD-SM pool + H2O => 1-acylglycerol-LD-SM pool + H+ + fatty acid pool in the cytosol. 1,2-diacyl-sn-glycerol acylhydrolase (EC 3.1.1.3), encoded by pnpla4 or lipeb or pnpla3 or lipg or aadac or dagla or daglb or lipca or cel.1 or cel.2 or pnpla2 or lipf. PMID 11812220, 15224187.
- 1-acylglycerol-LD-SM pool + H2O => glycerol + H+ + fatty acid pool in the cytosol. 1-acylglycerol acylhydrolase (EC 3.1.1.23), encoded by mgll or abhd12 or abhd6a. PMID 15272052, 8526865, 889853, 9341166.
- DHAP + acyl-CoA pool => acylglycerone-phosphate + CoA in the cytosol. Acyl-CoA:glycerone-phosphate O-acyltransferase (EC 2.3.1.42), encoded by gnpat.
- 1,2-diacylglycerol-LD-TAG pool + ATP => ADP + H+ + phosphatidate-LD-TAG pool in the cytosol. ATP:1,2-diacylglycerol 3-phosphotransferase (EC 2.7.1.107), encoded by dgkaa or si:dkey-172j4.3 or dgkh or dgkb or dgkza or dgke or dgki.
- 1,2-diacylglycerol-LD-TAG pool + acyl-CoA pool => CoA + TAG-LD pool in the cytosol. acyl-CoA:1,2-diacyl-sn-glycerol O-acyltransferase (EC 2.3.1.20, 2.3.1.22), encoded by dgat2 or mogat3b or mogat2 or dgat1a. PMID 9789033.
- H2O + TAG-LD pool => 1,2-diacylglycerol-LD-TAG pool + H+ + fatty acid pool in the cytosol. triacylglycerol acylhydrolase (EC 3.1.1.3), encoded by pnpla4 or lipeb or pnpla3 or lipg or aadac or dagla or daglb or lipca or cel.1 or cel.2 or pnpla2 or lipf. PMID 11812220, 15224187.
- 1,2-diacylglycerol-LD-TAG pool + H2O => 1-acylglycerol-LD-TG1 pool + H+ + fatty acid pool in the cytosol. 1,2-diacyl-sn-glycerol acylhydrolase (EC 3.1.1.3), encoded by pnpla4 or lipeb or pnpla3 or lipg or aadac or dagla or daglb or lipca or cel.1 or cel.2 or pnpla2 or lipf. PMID 11812220, 15224187.
- 1-acylglycerol-LD-TG1 pool + H2O => glycerol + H+ + fatty acid pool in the cytosol. 1-acylglycerol acylhydrolase (EC 3.1.1.23), encoded by mgll or abhd12 or abhd6a. PMID 15272052, 8526865, 889853, 9341166.